Glycosylphosphatidylinositol-anchor biosynthesis in Gambusia affinis

Class: Glycolipid biosynthesis. Proteins placed by automatic annotation (unreviewed entries).

Member: phosphatidylinositol N-acetylglucosaminyltransferase (EC 2.4.1.198). Genes: CCH79_00002645 (A0A315W762)
  a 1,2-diacyl-sn-glycero-3-phospho-(1D-myo-inositol) + UDP-N-acetyl-alpha-D-glucosamine = a 6-(N-acetyl-alpha-D-glucosaminyl)-1-(1,2-diacyl-sn-glycero-3-phospho)-1D-myo-inositol + UDP + H(+) [RHEA:14789]
Other members. Genes: CCH79_00019203 (A0A315UQU6), CCH79_00011215 (A0A315UTB9), CCH79_00019627 (A0A315V180), CCH79_00004293 (A0A315V3V5), CCH79_00007389 (A0A315VBK2), CCH79_00003170 (A0A315VET3), CCH79_00001865 (A0A315VIW0), CCH79_00005799 (A0A315VJ04), CCH79_00002161 (A0A315VJP7), CCH79_00016039 (A0A315VN52), CCH79_00000117 (A0A315VWX9), CCH79_00009687 (A0A315W2I7), CCH79_00007532 (A0A315WEL1)
